Protoporphyrin-IX biosynthesis in Methylomagnum ishizawai

Class: Porphyrin-containing compound metabolism. Proteins placed by automatic annotation (unreviewed entries).

Sub-pathway: 5-aminolevulinate from L-glutamyl-tRNA(Glu)
Step 1 of 2: glutamyl-tRNA reductase (EC 1.2.1.70). Genes: hemA (SAMN02949497_1375, A0A1Y6CZR8)
  (S)-4-amino-5-oxopentanoate + tRNA(Glu) + NADP(+) = L-glutamyl-tRNA(Glu) + NADPH + H(+) [RHEA:12344]
Step 2 of 2: glutamate-1-semialdehyde 2,1-aminomutase (EC 5.4.3.8). Genes: hemL (SAMN02949497_2983, A0A1Y6CY81)
  (S)-4-amino-5-oxopentanoate = 5-aminolevulinate [RHEA:14265]

Sub-pathway: coproporphyrinogen-III from 5-aminolevulinate
Step 1 of 4: porphobilinogen synthase (EC 4.2.1.24). Genes: SAMN02949497_0942 (A0A1Y6D100)
  2 5-aminolevulinate = porphobilinogen + 2 H2O + H(+) [RHEA:24064]
Step 2 of 4: hydroxymethylbilane synthase (EC 2.5.1.61). Genes: hemC (SAMN02949497_4583, A0A1Y6DAG1)
  4 porphobilinogen + H2O = hydroxymethylbilane + 4 NH4(+) [RHEA:13185]
Step 3 of 4: uroporphyrinogen-III synthase (EC 4.2.1.75). Genes: SAMN02949497_4582 (A0A1Y6D8W1)
  hydroxymethylbilane = uroporphyrinogen III + H2O [RHEA:18965]
Step 4 of 4: uroporphyrinogen decarboxylase (EC 4.1.1.37). Genes: hemE (SAMN02949497_1466, A0A1Y6CU29)
  uroporphyrinogen III + 4 H(+) = coproporphyrinogen III + 4 CO2 [RHEA:19865]

Sub-pathway: protoporphyrinogen-IX from coproporphyrinogen-III (AdoMet route)
Step 1 of 1: coproporphyrinogen dehydrogenase (EC 1.3.98.3). Genes: SAMN02949497_4574 (A0A1Y6DC22)
  coproporphyrinogen III + 2 S-adenosyl-L-methionine = protoporphyrinogen IX + 2 5'-deoxyadenosine + 2 L-methionine + 2 CO2 [RHEA:15425]

Sub-pathway: protoporphyrinogen-IX from coproporphyrinogen-III (O2 route)
Step 1 of 1: coproporphyrinogen oxidase (EC 1.3.3.3). Genes: hemF (SAMN02949497_0944, A0A1Y6CTP6)
  coproporphyrinogen III + O2 + 2 H(+) = protoporphyrinogen IX + 2 CO2 + 2 H2O [RHEA:18257]

Sub-pathway: protoporphyrin-IX from protoporphyrinogen-IX
Step 1 of 1. Genes: SAMN02949497_1809 (A0A1Y6CVT0)
  protoporphyrinogen IX + 3 A = protoporphyrin IX + 3 AH2 [RHEA:62000]
